NOMO3: predicted functional interactions
Reactome functional interaction network. Organism: Homo sapiens.

NOMO3 has a predicted functional interaction (classifier score) with NOMO1 (0.96), NOMO2 (0.91).